Pathway: Galactose metabolism - Staphylococcus casei
KEGG pathway scaq00052
Organism: Staphylococcus casei (Prokaryotes > Bacteria > Bacilli > Staphylococcus)
Derived from the reference map by orthology, which does not show that the pathway is active here.
Class: Metabolism > Carbohydrate metabolism

Galactose degradation, Leloir pathway, galactose => alpha-D-glucose-1P (module M00632, complete in this genome):
(1) D-Galactose <=> alpha-D-Galactose (R10619, EC 5.1.3.3). Catalysed by aldose 1-epimerase: QMO72_03040.
(2) alpha-D-Galactose => alpha-D-Galactose 1-phosphate. ATP + alpha-D-Galactose <=> ADP + alpha-D-Galactose 1-phosphate (R01092, EC 2.7.1.6). Catalysed by galactokinase: QMO72_03325.
(3) alpha-D-Galactose 1-phosphate + UDP-glucose <=> UDP-alpha-D-galactose + D-Glucose 1-phosphate. UDP-glucose + alpha-D-Galactose 1-phosphate <=> D-Glucose 1-phosphate + UDP-alpha-D-galactose (R00955, EC 2.7.7.12). Catalysed by UDPglucose--hexose-1-phosphate uridylyltransferase: galT (QMO72_03335).
(4) UDP-alpha-D-galactose <=> UDP-glucose. UDP-glucose <=> UDP-alpha-D-galactose (R00291, EC 5.1.3.2). Catalysed by UDP-glucose 4-epimerase: galE (QMO72_03330), QMO72_13225.

Further reactions:
- D-Tagatose 6-phosphate <=> D-Tagatose 1,6-bisphosphate. D-Tagatose 6-phosphate + ATP <=> D-Tagatose 1,6-bisphosphate + ADP (R03236, EC 2.7.1.11). Catalysed by 6-phosphofructokinase 1: pfkA (QMO72_06070).
- D-Tagatose 6-phosphate <=> D-Tagatose 1,6-bisphosphate. CTP + D-Tagatose 6-phosphate <=> CDP + D-Tagatose 1,6-bisphosphate (R03237, EC 2.7.1.11). Catalysed by 6-phosphofructokinase 1: pfkA.
- D-Tagatose 6-phosphate <=> D-Tagatose 1,6-bisphosphate. UTP + D-Tagatose 6-phosphate <=> UDP + D-Tagatose 1,6-bisphosphate (R03238, EC 2.7.1.11). Catalysed by 6-phosphofructokinase 1: pfkA.
- D-Tagatose 6-phosphate <=> D-Tagatose 1,6-bisphosphate. ITP + D-Tagatose 6-phosphate <=> IDP + D-Tagatose 1,6-bisphosphate (R03239, EC 2.7.1.11). Catalysed by 6-phosphofructokinase 1: pfkA.
- Lactose => alpha-D-Glucose + D-Galactose. Lactose + H2O <=> alpha-D-Glucose + D-Galactose (R01678, EC 3.2.1.23). Catalysed by beta-galactosidase: QMO72_02215.
- alpha-D-Glucose <=> alpha-D-Glucose 6-phosphate. ATP + alpha-D-Glucose <=> ADP + alpha-D-Glucose 6-phosphate (R01786, EC 2.7.1.2). Catalysed by glucokinase: QMO72_06835.
- Galactan => D-Galactose. Galactan + H2O <=> D-Galactose + Galactan (R01105, EC 3.2.1.23). Catalysed by beta-galactosidase: QMO72_02215.
- alpha-D-Galactosyl-(1->3)-1D-myo-inositol <=> D-Galactose + myo-Inositol. alpha-D-Galactosyl-(1->3)-1D-myo-inositol + H2O <=> myo-Inositol + D-Galactose (R01194, EC 3.2.1.22). Catalysed by alpha-galactosidase: QMO72_12630.
- Raffinose => Sucrose. Raffinose + H2O <=> D-Galactose + Sucrose (R01103, EC 3.2.1.22). Catalysed by alpha-galactosidase: QMO72_12630.
- Sucrose => D-Glucose + D-Fructose. Sucrose + H2O <=> D-Fructose + D-Glucose (R00801, EC 3.2.1.20, 3.2.1.26). Catalysed by alpha-glucosidase: QMO72_07030; beta-fructofuranosidase: QMO72_04435, QMO72_13095.
- Raffinose => Melibiose. Raffinose + H2O <=> Melibiose + D-Fructose (R02410, EC 3.2.1.26). Catalysed by beta-fructofuranosidase: QMO72_04435, QMO72_13095.
- Melibiose => D-Galactose + D-Glucose. Melibiose + H2O <=> D-Galactose + D-Glucose (R01101, EC 3.2.1.22). Catalysed by alpha-galactosidase: QMO72_12630.
- Stachyose => D-Galactose + Raffinose. Stachyose + H2O <=> Raffinose + D-Galactose (R03634, EC 3.2.1.22). Catalysed by alpha-galactosidase: QMO72_12630.
- Stachyose => D-Gal alpha 1->6D-Gal alpha 1->6D-Glucose. Stachyose + H2O <=> D-Gal alpha 1->6D-Gal alpha 1->6D-Glucose + D-Fructose (R03635, EC 3.2.1.26). Catalysed by beta-fructofuranosidase: QMO72_04435, QMO72_13095.
- D-Gal alpha 1->6D-Gal alpha 1->6D-Glucose => Melibiose + D-Galactose. D-Gal alpha 1->6D-Gal alpha 1->6D-Glucose + H2O <=> D-Galactose + Melibiose (R05549, EC 3.2.1.22). Catalysed by alpha-galactosidase: QMO72_12630.
- D-Glucose 1-phosphate <=> UDP-glucose. UTP + D-Glucose 1-phosphate <=> Diphosphate + UDP-glucose (R00289, EC 2.7.7.9). Catalysed by UTP--glucose-1-phosphate uridylyltransferase: galU (QMO72_10820).
- D-Glucose 1-phosphate <=> alpha-D-Glucose 6-phosphate (R00959, EC 5.4.2.2). Catalysed by phosphoglucomutase: QMO72_09350.
- 3-beta-D-Galactosyl-sn-glycerol <=> Glycerol + D-Galactose. 3-beta-D-Galactosyl-sn-glycerol + H2O <=> D-Galactose + Glycerol (R01104, EC 3.2.1.22). Catalysed by alpha-galactosidase: QMO72_12630.
- Epimelibiose <=> D-Mannose + D-Galactose. Epimelibiose + H2O <=> D-Mannose + D-Galactose (R01329, EC 3.2.1.22). Catalysed by alpha-galactosidase: QMO72_12630.
- Melibiitol <=> D-Sorbitol + D-Galactose. Melibiitol + H2O <=> D-Sorbitol + D-Galactose (R02926, EC 3.2.1.22). Catalysed by alpha-galactosidase: QMO72_12630.

Modules complete in this genome:
- Galactose degradation, Leloir pathway, galactose => alpha-D-glucose-1P (M00632)
- UDP-Gal biosynthesis, Gal => UDP-Gal (M00554)
